A KEGG organism pathway
Organism: Leopardus geoffroyi (Geoffroy's cat) (Eukaryotes > Animals > Mammals > Carnivora)
The steps and any description are KEGG's general ones. This genome's genes are matched to them by orthology.

## Interactions and regulation (reference wiring, genes placed by orthology)
  CXCL6 group (CXCL6, CXCL8, CXCL9, CXCL10, CXCL11, CXCL12, CXCL13, CXCL16, CXCL14, XCL2, CX3CL1, CCL1, CCL5, CCL14, CCL17, CCL19, CCL20, CCL21, CCL22, CCL24, CCL25, CCL26, CCL27, CCL28, 123595862 [PPBP], 123595863 [PF4], 123603333 [CCL2], 123604458 [CCL4], 123604665 [CCL7], 123603334 [CCL8], 123604666 [CCL13], 123604455 [CCL15_23], 123593087 [CCL27]) activates CXCR2 group (CXCR2, CXCR3, CXCR4, CXCR5, CXCR6, XCR1, CX3CR1, CCR8, CCR6, CCR9, CCR4, CCR7, CCR2, CCR10, 123599456 [CXCR1], 123605575 [CCR5], 123605570 [CCR1], 123605572 [CCR3]) by binding.
  CXCR2 group activates JAK2/JAK3 and GNAI3/GNAI2/GNAI1.
  CXCR2 group is linked to GNAQ (relation type not given).
  JAK2/JAK3 activates STAT1 group (STAT1, STAT2, STAT3, STAT5B) by phosphorylation.
  GNAI3/GNAI2/GNAI1 inhibits ADCY1 group (ADCY1, ADCY2, ADCY3, ADCY4, ADCY5, ADCY6, ADCY7, ADCY8, ADCY9).
  GNAI3/GNAI2/GNAI1 activates LYN group (LYN, HCK, FGR, SRC).
  GNAI3/GNAI2/GNAI1 dissociates from GNB1 group (GNB1, GNB2, GNB5, GNG3, GNG5, GNG7, GNG8, GNG10, GNG11, GNG12, GNG14, GNG13, GNGT1, GNGT2, 123600746 [GNG3]).
  ADCY1 group activates PRKACB/PRKACA via 3',5'-Cyclic AMP.
  GNB1 group activates PREX1, PIK3CD group (PIK3CD, PIK3CA, PIK3CB, PIK3R1, PIK3R2, 123597809 [PIK3R1_2_3]) and PLCB1 group (PLCB1, PLCB4, PLCB2, PLCB3, PLCG1, PLCG2).
  PIK3CD group indirectly activates HRAS/KRAS/NRAS and PRKCZ.
  PIK3CD group activates AKT2/AKT1/AKT3 and PREX1 via Phosphatidylinositol-3,4,5-trisphosphate.
  PIK3CD group activates ITK.
  PIK3CD group activates PTK2 by phosphorylation.
  PRKCZ activates MAPK1/MAPK3.
  HRAS/KRAS/NRAS activates RAF1/BRAF.
  RAF1/BRAF activates MAP2K1 by phosphorylation.
  MAP2K1 activates MAPK1/MAPK3 by phosphorylation.
  PREX1 activates RAC1/RAC2/RAC3.
  RAC1/RAC2/RAC3 indirectly activates PAK1.
  AKT2/AKT1/AKT3 acts indirectly on CHUK/IKBKB/IKBKG (phosphorylation).
  AKT2/AKT1/AKT3 inhibits GSK3A/GSK3B and FOXO3 by phosphorylation.
  CHUK/IKBKB/IKBKG phosphorylates NFKBIA/NFKBIB.
  NFKBIA/NFKBIB dissociates from NFKB1/RELA.
  ITK activates VAV2/VAV3/VAV1.
  VAV2/VAV3/VAV1 activates RAC1/RAC2/RAC3 and RHOA.
  VAV2/VAV3/VAV1 indirectly activates CDC42/123588740 [CDC42].
  CDC42/123588740 [CDC42] activates PAK1, WAS and the complex of PARD3 + PRKCZ + TIAM1.
  RHOA activates ROCK1/ROCK2.
  PTK2 activates PXN by phosphorylation.
  PTK2 binds BCAR1.
  BCAR1 binds CRKL/CRK.
  PLCB1 group activates D-myo-Inositol 1,4,5-trisphosphate.
  PLCB1 group activates PRKCB/PRKCD via Diacylglycerol.
  PRKCB/PRKCD indirectly activates NCF1 and PTK2B.
  PTK2B activates the complex of PTK2 + CRKL/CRK + BCAR1 + PXN.
  LYN group activates SHC1 group (SHC1, SHC2, SHC3, SHC4) and ITK.
  LYN group activates PIK3CD group, the complex of DOCK2 + ELMO1, PTK2B and PTK2 by phosphorylation.
  LYN group is linked to PIK3CG/PIK3R6/PIK3R5 (relation type not given).
  SHC1 group binds GRB2.
  GRB2 binds SOS1/SOS2.
  SOS1/SOS2 indirectly activates HRAS/KRAS/NRAS.
  PIK3CG/PIK3R6/PIK3R5 is linked to Phosphatidylinositol-3,4,5-trisphosphate (relation type not given).
  PIK3CG/PIK3R6/PIK3R5 is linked to ITK, PTK2, HRAS/KRAS/NRAS and PRKCZ (relation type not given).
  The complex of DOCK2 + ELMO1 activates RAC1/RAC2/RAC3.
  PTK2B binds PXN and CRKL/CRK.
  GNAQ is linked to PLCB1 group (relation type not given).
  GRK1 group (GRK1, GRK7, GRK3, GRK2, GRK5, GRK6, GRK4) phosphorylates CXCR2 group.
  TIAM1 activates RAC1/RAC2/RAC3.
  ARRB1/ARRB2 binds CXCR2 group.
  Diacylglycerol indirectly activates RASGRP2.
  RASGRP2 activates RAP1A/RAP1B.
  RAP1A/RAP1B indirectly activates CDC42/123588740 [CDC42].
  Calcium cation indirectly activates RASGRP2.
  Calcium cation activates PRKCB/PRKCD.

## Genes
  GRK1 (123600594): rhodopsin kinase [K00909; EC 2.7.11.14]
  GRK7 (123611476): rhodopsin kinase [K00909; EC 2.7.11.14]
  GRK3 (123588396): beta-adrenergic-receptor kinase [K00910; EC 2.7.11.15]
  GRK2 (123601983): beta-adrenergic-receptor kinase [K00910; EC 2.7.11.15]
  PIK3CD (123599786): phosphatidylinositol-4,5-bisphosphate 3-kinase catalytic subunit alpha/beta/delta [K00922; EC 2.7.1.153]
  PIK3CA (123611221): phosphatidylinositol-4,5-bisphosphate 3-kinase catalytic subunit alpha/beta/delta [K00922; EC 2.7.1.153]
  PIK3CB (123611503): phosphatidylinositol-4,5-bisphosphate 3-kinase catalytic subunit alpha/beta/delta [K00922; EC 2.7.1.153]
  PLCG1 (123580203): phosphatidylinositol phospholipase C, gamma-1 [K01116; EC 3.1.4.11]
  BAD (123601897): Bcl-2-antagonist of cell death [K02158]
  NFKB1 (123594761): nuclear factor NF-kappa-B p105 subunit [K02580]
  NFKBIB (123578984): NF-kappa-B inhibitor beta [K02581]
  123597809: phosphoinositide-3-kinase regulatory subunit alpha/beta/delta [K02649]
  PIK3R1 (123606583): phosphoinositide-3-kinase regulatory subunit alpha/beta/delta [K02649]
  PIK3R2 (123607407): phosphoinositide-3-kinase regulatory subunit alpha/beta/delta [K02649]
  HRAS (123602147): GTPase HRas [K02833]
  GSK3B (123610928): glycogen synthase kinase 3 beta [K03083; EC 2.7.11.26]
  SOS1 (123581212): son of sevenless [K03099]
  SOS2 (123583804): son of sevenless [K03099]
  123599456: C-X-C chemokine receptor type 2-like [K04175]
  123605570: C-C chemokine receptor type 1-like [K04176]
  CCR2 (123605574): (RefSeq) C-C chemokine receptor type 2 [K04177]
  123605572: C-C chemokine receptor type 3-like [K04178]
  CCR4 (123575854): (RefSeq) C-C chemokine receptor type 4 [K04179]
  123605575: C-C chemokine receptor type 5-like [K04180]
  CCR6 (123609295): (RefSeq) C-C chemokine receptor type 6 isoform X1 [K04181]
  CCR7 (123603629): (RefSeq) C-C chemokine receptor type 7 [K04182]
  CCR8 (123576204): (RefSeq) C-C chemokine receptor type 8 [K04183]
  CCR9 (123605565): (RefSeq) C-C chemokine receptor type 9 [K04184]
  CCR10 (123603749): C-C chemokine receptor type 10 [K04185]
  CXCR3 (123594883): (RefSeq) C-X-C chemokine receptor type 3 isoform X1 [K04188]
  CXCR4 (123598865): (RefSeq) C-X-C chemokine receptor type 4 [K04189]
  CXCR5 (123600762): (RefSeq) C-X-C chemokine receptor type 5 [K04190]
  CXCR6 (123605567): (RefSeq) C-X-C chemokine receptor type 6 isoform X1 [K04191]
  CX3CR1 (123575788): CX3C chemokine receptor 1 [K04192]
  XCR1 (123605569): XC chemokine receptor 1 [K04193]
  PARD3 (123592067): partitioning defective protein 3 [K04237]
  PRKACB (123598133): protein kinase A [K04345; EC 2.7.11.11]
  PRKACA (123605395): protein kinase A [K04345; EC 2.7.11.11]
  GNG12 (123598043): guanine nucleotide-binding protein G(I)/G(S)/G(O) subunit gamma-12 [K04347]
  GNG14 (123605336): guanine nucleotide-binding protein G(I)/G(S)/G(O) subunit gamma-12 [K04347]
  RAP1A (123598443): Ras-related protein Rap-1A [K04353]
  GRB2 (123604564): growth factor receptor-bound protein 2 [K04364]
  BRAF (123606964): B-Raf proto-oncogene serine/threonine-protein kinase [K04365; EC 2.7.11.1]
  RAF1 (123605995): RAF proto-oncogene serine/threonine-protein kinase [K04366; EC 2.7.11.1]
  MAP2K1 (123582852): mitogen-activated protein kinase kinase 1 [K04368; EC 2.7.12.2]
  MAPK1 (123587689): mitogen-activated protein kinase 1/3 [K04371; EC 2.7.11.24]
  MAPK3 (123589819): mitogen-activated protein kinase 1/3 [K04371; EC 2.7.11.24]
  RAC1 (123589226): Ras-related C3 botulinum toxin substrate 1 [K04392]
  123588740: cell division control protein 42 [K04393]
  CDC42 (123597344): cell division control protein 42 [K04393]
  PAK1 (123601117): p21-activated kinase 1 [K04409; EC 2.7.11.1]
  CRKL (123587674): C-crk adapter molecule crk [K04438]
  CRK (123604418): C-crk adapter molecule crk [K04438]
  ARRB1 (123601156): beta-arrestin [K04439]
  ARRB2 (123604275): beta-arrestin [K04439]
  JAK2 (123593688): Janus kinase 2 [K04447; EC 2.7.10.2]
  AKT2 (123578945): RAC serine/threonine-protein kinase [K04456; EC 2.7.11.1]
  AKT1 (123584351): RAC serine/threonine-protein kinase [K04456; EC 2.7.11.1]
  AKT3 (123585219): RAC serine/threonine-protein kinase [K04456; EC 2.7.11.1]
  CHUK (123576947): inhibitor of nuclear factor kappa-B kinase subunit alpha [K04467; EC 2.7.11.10]
  RHOA (123607487): Ras homolog gene family, member A [K04513]
  ROCK1 (123587411): Rho-associated protein kinase 1 [K04514; EC 2.7.11.39]
  GNB1 (123597035): guanine nucleotide-binding protein G(I)/G(S)/G(T) subunit beta-1 [K04536]
  GNB2 (123589736): guanine nucleotide-binding protein G(I)/G(S)/G(T) subunit beta-2 [K04537]
  GNB5 (123583009): guanine nucleotide-binding protein subunit beta-5 [K04539]
  123600746: guanine nucleotide-binding protein G(I)/G(S)/G(O) subunit gamma-3 [K04540]
  GNG3 (123601839): guanine nucleotide-binding protein G(I)/G(S)/G(O) subunit gamma-3 [K04540]
  GNG5 (123598141): guanine nucleotide-binding protein G(I)/G(S)/G(O) subunit gamma-5 [K04542]
  GNG7 (123605062): guanine nucleotide-binding protein G(I)/G(S)/G(O) subunit gamma-7 [K04543]
  GNG8 (123578146): guanine nucleotide-binding protein G(I)/G(S)/G(O) subunit gamma-8 [K04544]
  GNG10 (123593137): guanine nucleotide-binding protein G(I)/G(S)/G(O) subunit gamma-10 [K04545]
  GNG11 (123606436): guanine nucleotide-binding protein G(I)/G(S)/G(O) subunit gamma-11 [K04546]
  GNG13 (123589436): guanine nucleotide-binding protein G(I)/G(S)/G(O) subunit gamma-13 [K04547]
  GNGT1 (123606435): guanine nucleotide-binding protein G(T) subunit gamma-T1 [K04548]
  GNGT2 (123603505): guanine nucleotide-binding protein G(I)/G(S)/G(O) subunit gamma-T2 [K04549]
  GNAI3 (123598399): guanine nucleotide-binding protein G(i) subunit alpha [K04630]
  GNAI2 (123605651): guanine nucleotide-binding protein G(i) subunit alpha [K04630]
  GNAI1 (123606376): guanine nucleotide-binding protein G(i) subunit alpha [K04630]
  GNAQ (123593351): guanine nucleotide-binding protein G(q) subunit alpha [K04634]
  STAT3 (123603733): signal transducer and activator of transcription 3 [K04692]
  NFKBIA (123583563): NF-kappa-B inhibitor alpha [K04734]
  RELA (123602296): transcription factor p65 [K04735]
  CXCR2 (123599451): (RefSeq) C-X-C chemokine receptor type 2 [K05050]
  123595863: platelet factor 4 [K05407]
  CXCL9 (123595829): C-X-C motif chemokine 9 [K05416]
  CXCL6 (123595866): C-X-C motif chemokine 5/6 [K05506]
  XCL2 (123585163): C motif chemokine [K05507]
  CX3CL1 (123579205): C-X3-C motif chemokine 1 [K05508]
  123604665: C-C motif chemokine 7 [K05509]
  123604455: C-C motif chemokine 15/23 [K05511]
  CCL19 (123593086): C-C motif chemokine 19 [K05512]
  CCL28 (123577003): C-C motif chemokine 28 [K05513]
  CCL1 (123604667): C-C motif chemokine 1 [K05514]
  SRC (123580240): tyrosine-protein kinase Src [K05704; EC 2.7.10.2]
  PTK2 (123585404): focal adhesion kinase 1 [K05725; EC 2.7.10.2]
  BCAR1 (123579458): breast cancer anti-estrogen resistance 1 [K05726]
  VAV2 (123593533): guanine nucleotide exchange factor VAV [K05730]
  VAV3 (123598355): guanine nucleotide exchange factor VAV [K05730]
  VAV1 (123605214): guanine nucleotide exchange factor VAV [K05730]
  TIAM1 (123575910): T-lymphoma invasion and metastasis-inducing protein 1 [K05731]
  WAS (123594129): (RefSeq) wiskott-Aldrich syndrome protein [K05747]
  PXN (123587994): (RefSeq) paxillin isoform X1 [K05760]
  LYN (123586240): tyrosine-protein kinase Lyn [K05854; EC 2.7.10.2]
  PLCB1 (123580491): phosphatidylinositol phospholipase C, beta [K05858; EC 3.1.4.11]
  PLCB4 (123580494): phosphatidylinositol phospholipase C, beta [K05858; EC 3.1.4.11]
  PLCB2 (123583174): phosphatidylinositol phospholipase C, beta [K05858; EC 3.1.4.11]
  PLCB3 (123601890): phosphatidylinositol phospholipase C, beta [K05858; EC 3.1.4.11]
  PLCG2 (123577697): phosphatidylinositol phospholipase C, gamma-2 [K05859; EC 3.1.4.11]
  PTK2B (123589274): focal adhesion kinase 2 [K05871; EC 2.7.10.2]
  PRKCD (123605743): novel protein kinase C delta type [K06068; EC 2.7.11.13]
  SHC1 (123586715): SHC-transforming protein 1 [K06279]
  IKBKB (123588320): inhibitor of nuclear factor kappa-B kinase subunit beta [K07209; EC 2.7.11.10]
  IKBKG (123594797): inhibitor of nuclear factor kappa-B kinase subunit gamma [K07210]
  ITK (123611580): IL2-inducible T-cell kinase [K07363; EC 2.7.10.2]
  KRAS (123591324): GTPase KRas [K07827]
  NRAS (123598503): GTPase NRas [K07828]
  RAP1B (123591646): Ras-related protein Rap-1B [K07836]
  RAC2 (123590366): Ras-related C3 botulinum toxin substrate 2 [K07860]
  RAC3 (123604163): Ras-related C3 botulinum toxin substrate 3 [K07861]
  NCF1 (123589211): neutrophil cytosolic factor 1 [K08011]
  ADCY1 (123606170): adenylate cyclase 1 [K08041; EC 4.6.1.1]
  ADCY2 (123578972): adenylate cyclase 2 [K08042; EC 4.6.1.1]
  ADCY3 (123581454): adenylate cyclase 3 [K08043; EC 4.6.1.1]
  ADCY4 (123583456): adenylate cyclase 4 [K08044; EC 4.6.1.1]
  ADCY5 (123610975): adenylate cyclase 5 [K08045; EC 4.6.1.1]
  ADCY6 (123590984): adenylate cyclase 6 [K08046; EC 4.6.1.1]
  ADCY7 (123579125): adenylate cyclase 7 [K08047; EC 4.6.1.1]
  ADCY8 (123585446): adenylate cyclase 8 [K08048; EC 4.6.1.1]
  ADCY9 (123589145): adenylate cyclase 9 [K08049; EC 4.6.1.1]
  GRK5 (123577152): G protein-coupled receptor kinase [K08291; EC 2.7.11.16]
  GRK6 (123581207): G protein-coupled receptor kinase [K08291; EC 2.7.11.16]
  GRK4 (123596251): G protein-coupled receptor kinase [K08291; EC 2.7.11.16]
  GSK3A (123578872): glycogen synthase kinase 3 alpha [K08822; EC 2.7.11.26]
  FGR (123597449): tyrosine-protein kinase Fgr [K08891; EC 2.7.10.2]
  HCK (123580323): hemopoietic cell kinase [K08893; EC 2.7.10.2]
  FOXO3 (123608824): forkhead box protein O3 [K09408]
  123595862: platelet basic protein [K10029]
  CXCL8 (123595867): interleukin 8 [K10030]
  CXCL12 (123576774): C-X-C motif chemokine 12 [K10031]
  CXCL13 (123595810): C-X-C motif chemokine 13 [K10032]
  CXCL14 (123603985): C-X-C motif chemokine 14 [K10033]
  CXCL16 (123604277): C-X-C motif chemokine 16 [K10035]
  JAK3 (123607393): Janus kinase 3 [K11218; EC 2.7.10.2]
  STAT1 (123599236): signal transducer and activator of transcription 1 [K11220]
  STAT2 (123590917): signal transducer and activator of transcription 2 [K11221]
  STAT5B (123603731): signal transducer and activator of transcription 5B [K11224]
  RASGRP2 (123601909): RAS guanyl-releasing protein 2 [K12361]
  PREX1 (123580058): phosphatidylinositol-3,4,5-trisphosphate-dependent Rac exchanger 1 protein [K12365]
  ELMO1 (123606704): engulfment and cell motility protein 1 [K12366]
  DOCK2 (123610855): dedicator of cytokinesis protein 2 [K12367]
  CCL5 (123604449): C-C motif chemokine 5 [K12499]
  CXCL10 (123595831): C-X-C motif chemokine 10 [K12671]
  CXCL11 (123595830): C-X-C motif chemokine 11 [K12672]
  123604458: C-C motif chemokine 4 [K12964]
  CCL25 (123607314): C-C motif chemokine 25 [K13072]
  123603333: C-C motif chemokine 2 [K14624]
  CCL20 (123596965): C-C motif chemokine 20 [K14625]
  CCL21 (123593084): C-C motif chemokine 21 [K16062]
  123604666: C-C motif chemokine 13 [K16595]
  123603334: C-C motif chemokine 8 [K16596]
  CCL27 (123593085): C-C motif chemokine 27 [K16598]
  123593087: C-C motif chemokine 27 [K16598]
  ROCK2 (123581580): Rho-associated protein kinase 2 [K17388; EC 2.7.11.39]
  SHC2 (123604940): SHC-transforming protein 2 [K17447]
  SHC3 (123592464): SHC-transforming protein 3 [K17448]
  SHC4 (123583052): SHC-transforming protein 4 [K17449]
  PRKCZ (123597041): atypical protein kinase C zeta type [K18952; EC 2.7.11.13]
  PRKCB (123589468): classical protein kinase C beta type [K19662; EC 2.7.11.13]
  CCL17 (123579206): C-C motif chemokine 17 [K21083]
  CCL14 (123604452): C-C motif chemokine 14 [K21092]
  CCL22 (123579204): C-C motif chemokine 22 [K21095]
  CCL26 (123589385): C-C motif chemokine 26 [K21096]
  CCL24 (123589162): C-C motif chemokine 24 [K21097]
  PIK3CG (123606295): phosphatidylinositol-4,5-bisphosphate 3-kinase catalytic subunit gamma [K21289; EC 2.7.1.153]
  PIK3R6 (123604380): phosphoinositide-3-kinase regulatory subunit 5/6 [K21290]
  PIK3R5 (123604381): phosphoinositide-3-kinase regulatory subunit 5/6 [K21290]

This pathway is Chemokine signaling pathway - Leopardus geoffroyi (Geoffroy's cat).
KEGG pathway lgf04062
Class: Organismal Systems > Immune system

Inflammatory immune response requires the recruitment of leukocytes to the site of inflammation upon foreign insult. Chemokines are small chemoattractant peptides that provide directional cues for the cell trafficking and thus are vital for protective host response. In addition, chemokines regulate plethora of biological processes of hematopoietic cells to lead cellular activation, differentiation and survival. The chemokine signal is transduced by chemokine receptors (G-protein coupled receptors) expressed on the immune cells. After receptor activation, the alpha- and beta-gamma-subunits of G protein dissociate to activate diverse downstream pathways resulting in cellular polarization and actin reorganization. Various members of small GTPases are involved in this process. Induction of nitric oxide and production of reactive oxygen species are as well regulated by chemokine signal via calcium mobilization and diacylglycerol production.
